Organism: Mycolicibacterium hippocampi. Proteins placed by automatic annotation (unreviewed entries).

Member: trehalose-phosphatase (EC 3.1.3.12). Genes: otsB (MHIP_58920, A0A7I9ZX72), HLY00_3694 (A0A850PSR0)
  alpha,alpha-trehalose 6-phosphate + H2O = alpha,alpha-trehalose + phosphate [RHEA:23420]
Other members. Genes: treZ (MHIP_35630, A0A7I9ZPV3), HLY00_5921 (A0A850PKD4)

Pathway: trehalose biosynthesis (glycan biosynthesis) in Mycolicibacterium hippocampi.
